A KEGG organism pathway
Organism: Streptomyces nojiriensis (Prokaryotes > Bacteria > Actinomycetota > Streptomyces)
Projected from a reference pathway through KEGG orthologs, so not all of it need apply to this organism.
Only part of this genome's gene assignments is listed here.

Reaction sequence 1:
Step 1: Acetyl-CoA + Oxaloacetate <=> Citrate. Citrate + CoA <=> Acetyl-CoA + H2O + Oxaloacetate (R00351, EC 2.3.3.1). Catalysed by citrate synthase: gltA2 (JYK04_03366), citA_1 (JYK04_03934), citZ (JYK04_06241), citA_2 (JYK04_06242).
Step 2: Citrate <=> Isocitrate. Citrate <=> cis-Aconitate + H2O (R01325, EC 4.2.1.3). Catalysed by aconitate hydratase A / 2-methylisocitrate dehydratase: acnA (JYK04_06401). Then: Isocitrate <=> cis-Aconitate + H2O (R01900, EC 4.2.1.3). Catalysed by aconitate hydratase A / 2-methylisocitrate dehydratase: acnA. Alternatively: Citrate <=> Isocitrate (R01324, EC 4.2.1.3). Catalysed by aconitate hydratase A / 2-methylisocitrate dehydratase: acnA.
Step 3: Isocitrate => 2-Oxoglutarate. Isocitrate + NADP+ <=> Oxalosuccinate + NADPH + H+ (R01899, EC 1.1.1.42). Catalysed by isocitrate dehydrogenase: icd (JYK04_06925). Then: Oxalosuccinate <=> 2-Oxoglutarate + CO2 (R00268, EC 1.1.1.42). Catalysed by isocitrate dehydrogenase: icd. Alternatively: Isocitrate + NADP+ <=> 2-Oxoglutarate + CO2 + NADPH + H+ (R00267, EC 1.1.1.42). Catalysed by isocitrate dehydrogenase: icd.
Step 4: 2-Oxoglutarate + Enzyme N6-(lipoyl)lysine => [Dihydrolipoyllysine-residue succinyltransferase] S-succinyldihydrolipoyllysine. 2-Oxoglutarate + Thiamin diphosphate <=> 3-Carboxy-1-hydroxypropyl-ThPP + CO2 (R00621, EC 1.2.4.2). Catalysed by multifunctional 2-oxoglutarate metabolism enzyme: kgd (JYK04_05665). Then: 3-Carboxy-1-hydroxypropyl-ThPP + Enzyme N6-(lipoyl)lysine <=> [Dihydrolipoyllysine-residue succinyltransferase] S-succinyldihydrolipoyllysine + Thiamin diphosphate (R03316, EC 1.2.4.2). Catalysed by multifunctional 2-oxoglutarate metabolism enzyme: kgd. Alternatively: 2-Oxoglutarate + Enzyme N6-(lipoyl)lysine <=> [Dihydrolipoyllysine-residue succinyltransferase] S-succinyldihydrolipoyllysine + CO2 (R01700, EC 1.2.4.2). Catalysed by multifunctional 2-oxoglutarate metabolism enzyme: kgd.
Step 5: [Dihydrolipoyllysine-residue succinyltransferase] S-succinyldihydrolipoyllysine <=> Succinyl-CoA + Enzyme N6-(dihydrolipoyl)lysine. Succinyl-CoA + Enzyme N6-(dihydrolipoyl)lysine <=> CoA + [Dihydrolipoyllysine-residue succinyltransferase] S-succinyldihydrolipoyllysine (R02570, EC 2.3.1.61). Catalysed by multifunctional 2-oxoglutarate metabolism enzyme: kgd.
Step 6: Enzyme N6-(dihydrolipoyl)lysine <=> Enzyme N6-(lipoyl)lysine. Enzyme N6-(dihydrolipoyl)lysine + NAD+ <=> Enzyme N6-(lipoyl)lysine + NADH + H+ (R07618, EC 1.8.1.4). Catalysed by dihydrolipoyl dehydrogenase: pdhD (JYK04_02863), lpd (JYK04_06472).
- Alternative to steps 4-5: 2-Oxoglutarate <=> Succinyl-CoA. 2 Reduced ferredoxin + Succinyl-CoA + CO2 + 2 H+ <=> 2 Oxidized ferredoxin + 2-Oxoglutarate + CoA (R01197, EC 1.2.7.11, 1.2.7.3). Catalysed by 2-oxoglutarate/2-oxoacid ferredoxin oxidoreductase subunit alpha: korA (JYK04_05036); 2-oxoglutarate/2-oxoacid ferredoxin oxidoreductase subunit beta: korB (JYK04_05035).
Step 7: Succinyl-CoA <=> Succinate. ATP + Succinate + CoA <=> ADP + Orthophosphate + Succinyl-CoA (R00405, EC 6.2.1.5). Catalysed by succinyl-CoA synthetase alpha subunit: sucD (JYK04_05204); succinyl-CoA synthetase beta subunit: sucC (JYK04_05203).
Step 8: Succinate <=> Fumarate. Quinone + Succinate <=> Hydroquinone + Fumarate (R02164, EC 1.3.5.1). Catalysed by succinate dehydrogenase flavoprotein subunit: sdhA_1 (JYK04_05244), sdhA_2 (JYK04_05462), frdA (JYK04_07170); succinate dehydrogenase iron-sulfur subunit: sdhB (JYK04_05243), frdB_1 (JYK04_05461), frdB_2 (JYK04_07171); succinate dehydrogenase cytochrome b subunit: sdhC (JYK04_05246), JYK04_07169.
Step 9: Fumarate <=> (S)-Malate. (S)-Malate <=> Fumarate + H2O (R01082, EC 4.2.1.2). Catalysed by fumarate hydratase, class I: fumB (JYK04_05418); fumarate hydratase, class II: fumC (JYK04_05411).
Step 10: (S)-Malate <=> Oxaloacetate. (S)-Malate + NAD+ <=> Oxaloacetate + NADH + H+ (R00342, EC 1.1.1.37). Catalysed by malate dehydrogenase: mdh (JYK04_05215).

Reaction sequence 2:
Step 1: Pyruvate + Thiamin diphosphate => 2-(alpha-Hydroxyethyl)thiamine diphosphate. Pyruvate + Thiamin diphosphate <=> 2-(alpha-Hydroxyethyl)thiamine diphosphate + CO2 (R00014, EC 1.2.4.1). Catalysed by pyruvate dehydrogenase E1 component: aceE_1 (JYK04_02866), aceE_2 (JYK04_03078).
Step 2: 2-(alpha-Hydroxyethyl)thiamine diphosphate + Enzyme N6-(lipoyl)lysine <=> [Dihydrolipoyllysine-residue acetyltransferase] S-acetyldihydrolipoyllysine + Thiamin diphosphate (R03270, EC 1.2.4.1). Catalysed by pyruvate dehydrogenase E1 component: aceE_1, aceE_2.
Step 3: [Dihydrolipoyllysine-residue acetyltransferase] S-acetyldihydrolipoyllysine <=> Acetyl-CoA + Enzyme N6-(dihydrolipoyl)lysine. Acetyl-CoA + Enzyme N6-(dihydrolipoyl)lysine <=> CoA + [Dihydrolipoyllysine-residue acetyltransferase] S-acetyldihydrolipoyllysine (R02569, EC 2.3.1.12). Catalysed by pyruvate dehydrogenase E2 component (dihydrolipoyllysine-residue acetyltransferase): dlaT (JYK04_02864).
- Alternative to steps 1-3: Pyruvate => Acetyl-CoA. Pyruvate + CoA + NAD+ <=> Acetyl-CoA + CO2 + NADH + H+ (R00209, EC 1.2.1.104). Catalysed by pyruvate dehydrogenase E1 component: aceE_1, aceE_2; dihydrolipoyl dehydrogenase: pdhD, lpd; pyruvate dehydrogenase E2 component (dihydrolipoyllysine-residue acetyltransferase): dlaT. Alternatively: 2 Reduced ferredoxin + Acetyl-CoA + CO2 + 2 H+ <=> 2 Oxidized ferredoxin + Pyruvate + CoA (R01196, EC 1.2.7.11). Catalysed by 2-oxoglutarate/2-oxoacid ferredoxin oxidoreductase subunit alpha: korA; 2-oxoglutarate/2-oxoacid ferredoxin oxidoreductase subunit beta: korB.
Step 4: Enzyme N6-(dihydrolipoyl)lysine <=> Enzyme N6-(lipoyl)lysine. Reaction R07618 (pdhD, lpd), as in step 6 of reaction sequence 1.

Further reactions:
- Oxaloacetate => Phosphoenolpyruvate. GTP + Oxaloacetate <=> GDP + Phosphoenolpyruvate + CO2 (R00431, EC 4.1.1.32). Catalysed by phosphoenolpyruvate carboxykinase (GTP): pckG (JYK04_05343).
- Oxaloacetate => Phosphoenolpyruvate. ITP + Oxaloacetate <=> IDP + Phosphoenolpyruvate + CO2 (R00726, EC 4.1.1.32). Catalysed by phosphoenolpyruvate carboxykinase (GTP): pckG.

Name of this pathway: Citrate cycle (TCA cycle) - Streptomyces nojiriensis
KEGG pathway snf00020
Class: Metabolism > Carbohydrate metabolism

The citrate cycle (TCA cycle, Krebs cycle) is an important aerobic pathway for the final steps of the oxidation of carbohydrates and fatty acids. The cycle starts with acetyl-CoA, the activated form of acetate, derived from glycolysis and pyruvate oxidation for carbohydrates and from beta oxidation of fatty acids. The two-carbon acetyl group in acetyl-CoA is transferred to the four-carbon compound of oxaloacetate to form the six-carbon compound of citrate. In a series of reactions two carbons in citrate are oxidized to CO2 and the reaction pathway supplies NADH for use in the oxidative phosphorylation and other metabolic processes. The pathway also supplies important precursor metabolites including 2-oxoglutarate. At the end of the cycle the remaining four-carbon part is transformed back to oxaloacetate. According to the genome sequence data, many organisms seem to lack genes for the full cycle, but contain genes for specific segments.

Modules complete in this genome:
- Citrate cycle, first carbon oxidation, oxaloacetate => 2-oxoglutarate (M00010)
- Citrate cycle, second carbon oxidation, 2-oxoglutarate => oxaloacetate (M00011)
- Gluconeogenesis, oxaloacetate => fructose-6P (M00003)
- Citrate cycle (TCA cycle, Krebs cycle) (M00009)
- Pyruvate oxidation, pyruvate => acetyl-CoA (M00307)
